Organism: Drosophila melanogaster

Inferred computationally, by protein orthology, from the curated human pathway; names of forms and residue numbers follow that pathway's proteins.

Steps:

Step 1. Down Regulation of Emi1 through Phosphorylation of Emi1
Reaction: Rca1 + ATP → phospho-Rca1 {phosphorylated residue} + ADP
Compartment: nucleoplasm
Enzyme or catalyst: p-T210-PLK1 (polo), protein serine/threonine kinase activity (EC 2.7.11.-)
Where:
  p-T210-PLK1 (polo): with O-phospho-L-threonine at 210
Evidence (PubMed): 15148369, 15469984
Follows, from another pathway: Cytosolic PLK1 translocates to the nucleus

Members (2): Rca1, polo

Name of the pathway: Mitotic Metaphase/Anaphase Transition
Reactome R-DME-68881; GO: metaphase/anaphase transition of mitotic cell cycle (GO:0007091)

Parent pathway: Mitotic Metaphase and Anaphase